Regulon: Pavir.5NG079300 targets (part 5 of 13)
Species: Panicum virgatum
Database: PlantRegMap

Genes with the motif in their promoter, continued:
Pavir.4KG080900, Pavir.4KG081400, Pavir.4KG081700, Pavir.4KG082200, Pavir.4KG083300, Pavir.4KG083600, Pavir.4KG083800, Pavir.4KG084100, Pavir.4KG084300, Pavir.4KG084400, Pavir.4KG084500, Pavir.4KG084600, Pavir.4KG084900, Pavir.4KG085200, Pavir.4KG085700, Pavir.4KG085800, Pavir.4KG085900, Pavir.4KG086700, Pavir.4KG087000, Pavir.4KG087200, Pavir.4KG087600, Pavir.4KG087900, Pavir.4KG089300, Pavir.4KG090000, Pavir.4KG091300,
Pavir.4KG092100, Pavir.4KG092200, Pavir.4KG092300, Pavir.4KG092700, Pavir.4KG092900, Pavir.4KG093200, Pavir.4KG093300, Pavir.4KG093400, Pavir.4KG093600, Pavir.4KG094700, Pavir.4KG094800, Pavir.4KG094900, Pavir.4KG095100, Pavir.4KG095900, Pavir.4KG096500, Pavir.4KG096600, Pavir.4KG097000, Pavir.4KG097100, Pavir.4KG097200, Pavir.4KG097500, Pavir.4KG098400, Pavir.4KG098700, Pavir.4KG099000, Pavir.4KG099500, Pavir.4KG099600,
Pavir.4KG102100, Pavir.4KG102200, Pavir.4KG102900, Pavir.4KG104100, Pavir.4KG104900, Pavir.4KG106900, Pavir.4KG107200, Pavir.4KG107500, Pavir.4KG108300, Pavir.4KG109100, Pavir.4KG109700, Pavir.4KG109800, Pavir.4KG109900, Pavir.4KG110900, Pavir.4KG113000, Pavir.4KG113600, Pavir.4KG115100, Pavir.4KG115200, Pavir.4KG115300, Pavir.4KG116000, Pavir.4KG117600, Pavir.4KG117700, Pavir.4KG117800, Pavir.4KG118800, Pavir.4KG119000,
Pavir.4KG119400, Pavir.4KG119600, Pavir.4KG120800, Pavir.4KG121300, Pavir.4KG121400, Pavir.4KG122300, Pavir.4KG122800, Pavir.4KG123100, Pavir.4KG124400, Pavir.4KG124600, Pavir.4KG124800, Pavir.4KG125000, Pavir.4KG125700, Pavir.4KG127600, Pavir.4KG128800, Pavir.4KG130100, Pavir.4KG130200, Pavir.4KG130700, Pavir.4KG130800, Pavir.4KG131100, Pavir.4KG131200, Pavir.4KG133800, Pavir.4KG134100, Pavir.4KG135400, Pavir.4KG135900,
Pavir.4KG136100, Pavir.4KG136600, Pavir.4KG137100, Pavir.4KG137300, Pavir.4KG138100, Pavir.4KG138900, Pavir.4KG140000, Pavir.4KG140200, Pavir.4KG141400, Pavir.4KG143200, Pavir.4KG143600, Pavir.4KG144100, Pavir.4KG144300, Pavir.4KG144400, Pavir.4KG145000, Pavir.4KG145200, Pavir.4KG145300, Pavir.4KG145600, Pavir.4KG146100, Pavir.4KG146700, Pavir.4KG148400, Pavir.4KG148800, Pavir.4KG150700, Pavir.4KG150900, Pavir.4KG151000,
Pavir.4KG151800, Pavir.4KG152400, Pavir.4KG152600, Pavir.4KG153200, Pavir.4KG154100, Pavir.4KG154800, Pavir.4KG155300, Pavir.4KG155700, Pavir.4KG156000, Pavir.4KG156800, Pavir.4KG158900, Pavir.4KG159100, Pavir.4KG159800, Pavir.4KG160700, Pavir.4KG161100, Pavir.4KG161600, Pavir.4KG162000, Pavir.4KG162300, Pavir.4KG162500, Pavir.4KG163300, Pavir.4KG164500, Pavir.4KG165000, Pavir.4KG165100, Pavir.4KG165200, Pavir.4KG167800,
Pavir.4KG167900, Pavir.4KG168300, Pavir.4KG168800, Pavir.4KG169300, Pavir.4KG169900, Pavir.4KG170000, Pavir.4KG170600, Pavir.4KG170700, Pavir.4KG171000, Pavir.4KG171100, Pavir.4KG171300, Pavir.4KG171400, Pavir.4KG171600, Pavir.4KG172000, Pavir.4KG172100, Pavir.4KG172200, Pavir.4KG172500, Pavir.4KG172600, Pavir.4KG173000, Pavir.4KG174100, Pavir.4KG175300, Pavir.4KG175400, Pavir.4KG175700, Pavir.4KG175800, Pavir.4KG177000,
Pavir.4KG177600, Pavir.4KG177700, Pavir.4KG178000, Pavir.4KG178100, Pavir.4KG179000, Pavir.4KG179200, Pavir.4KG179300, Pavir.4KG179800, Pavir.4KG180400, Pavir.4KG181000, Pavir.4KG182200, Pavir.4KG182700, Pavir.4KG183100, Pavir.4KG183400, Pavir.4KG184100, Pavir.4KG184200, Pavir.4KG184800, Pavir.4KG184900, Pavir.4KG185500, Pavir.4KG186000, Pavir.4KG188300, Pavir.4KG188800, Pavir.4KG188900, Pavir.4KG189600, Pavir.4KG189800,
Pavir.4KG191400, Pavir.4KG192600, Pavir.4KG192700, Pavir.4KG193200, Pavir.4KG193600, Pavir.4KG194900, Pavir.4KG195500, Pavir.4KG195600, Pavir.4KG195900, Pavir.4KG196000, Pavir.4KG196900, Pavir.4KG197000, Pavir.4KG198400, Pavir.4KG198600, Pavir.4KG199300, Pavir.4KG199400, Pavir.4KG203100, Pavir.4KG203300, Pavir.4KG204300, Pavir.4KG205000, Pavir.4KG205600, Pavir.4KG205800, Pavir.4KG205900, Pavir.4KG207600, Pavir.4KG207900,
Pavir.4KG208100, Pavir.4KG208900, Pavir.4KG209500, Pavir.4KG213700, Pavir.4KG213800, Pavir.4KG214100, Pavir.4KG214300, Pavir.4KG214800, Pavir.4KG215200, Pavir.4KG215800, Pavir.4KG215900, Pavir.4KG216300, Pavir.4KG216500, Pavir.4KG216800, Pavir.4KG217100, Pavir.4KG217200, Pavir.4KG218100, Pavir.4KG218200, Pavir.4KG218300, Pavir.4KG218700, Pavir.4KG220700, Pavir.4KG221300, Pavir.4KG221900, Pavir.4KG222200, Pavir.4KG222600,
Pavir.4KG222700, Pavir.4KG222900, Pavir.4KG223700, Pavir.4KG224000, Pavir.4KG224400, Pavir.4KG224700, Pavir.4KG225100, Pavir.4KG225700, Pavir.4KG226200, Pavir.4KG226300, Pavir.4KG227400, Pavir.4KG228500, Pavir.4KG228600, Pavir.4KG228700, Pavir.4KG229700, Pavir.4KG230500, Pavir.4KG231500, Pavir.4KG231900, Pavir.4KG232000, Pavir.4KG232100, Pavir.4KG232800, Pavir.4KG234200, Pavir.4KG234400, Pavir.4KG235000, Pavir.4KG235100,
Pavir.4KG235300, Pavir.4KG235700, Pavir.4KG236000, Pavir.4KG238000, Pavir.4KG238700, Pavir.4KG239300, Pavir.4KG239600, Pavir.4KG239700, Pavir.4KG241100, Pavir.4KG241700, Pavir.4KG241900, Pavir.4KG242500, Pavir.4KG242700, Pavir.4KG243100, Pavir.4KG244500, Pavir.4KG244600, Pavir.4KG245300, Pavir.4KG246000, Pavir.4KG246400, Pavir.4KG247500, Pavir.4KG247900, Pavir.4KG248100, Pavir.4KG248200, Pavir.4KG248300, Pavir.4KG248600,
Pavir.4KG249000, Pavir.4KG250300, Pavir.4KG250900, Pavir.4KG252000, Pavir.4KG253000, Pavir.4KG253200, Pavir.4KG253300, Pavir.4KG253900, Pavir.4KG254000, Pavir.4KG254300, Pavir.4KG254700, Pavir.4KG254900, Pavir.4KG255000, Pavir.4KG256300, Pavir.4KG258000, Pavir.4KG258600, Pavir.4KG259200, Pavir.4KG260100, Pavir.4KG260800, Pavir.4KG261000, Pavir.4KG261200, Pavir.4KG262900, Pavir.4KG263000, Pavir.4KG263300, Pavir.4KG264200,
Pavir.4KG265200, Pavir.4KG265400, Pavir.4KG265500, Pavir.4KG266100, Pavir.4KG267700, Pavir.4KG267800, Pavir.4KG268300, Pavir.4KG269400, Pavir.4KG271000, Pavir.4KG271300, Pavir.4KG271700, Pavir.4KG271800, Pavir.4KG272400, Pavir.4KG272500, Pavir.4KG273300, Pavir.4KG273400, Pavir.4KG274200, Pavir.4KG274600, Pavir.4KG274900, Pavir.4KG275300, Pavir.4KG278100, Pavir.4KG279000, Pavir.4KG279200, Pavir.4KG280900, Pavir.4KG281000,
Pavir.4KG281100, Pavir.4KG281700, Pavir.4KG281900, Pavir.4KG282100, Pavir.4KG284900, Pavir.4KG285000, Pavir.4KG285300, Pavir.4KG286500, Pavir.4KG286700, Pavir.4KG287700, Pavir.4KG290500, Pavir.4KG291000, Pavir.4KG293000, Pavir.4KG294800, Pavir.4KG296400, Pavir.4KG298000, Pavir.4KG298100, Pavir.4KG298200, Pavir.4KG298900, Pavir.4KG299000, Pavir.4KG299300, Pavir.4KG300000, Pavir.4KG300300, Pavir.4KG301100, Pavir.4KG302600,
Pavir.4KG302700, Pavir.4KG304800, Pavir.4KG304900, Pavir.4KG305200, Pavir.4KG305400, Pavir.4KG306500, Pavir.4KG307000, Pavir.4KG307300, Pavir.4KG307900, Pavir.4KG308300, Pavir.4KG309300, Pavir.4KG309400, Pavir.4KG309500, Pavir.4KG309600, Pavir.4KG309700, Pavir.4KG309800, Pavir.4KG310200, Pavir.4KG311000, Pavir.4KG311200, Pavir.4KG311600, Pavir.4KG311700, Pavir.4KG312000, Pavir.4KG313000, Pavir.4KG313100, Pavir.4KG314500,
Pavir.4KG315000, Pavir.4KG315300, Pavir.4KG315600, Pavir.4KG315700, Pavir.4KG315900, Pavir.4KG316400, Pavir.4KG317100, Pavir.4KG317300, Pavir.4KG317400, Pavir.4KG317600, Pavir.4KG318800, Pavir.4KG319000, Pavir.4KG319300, Pavir.4KG319900, Pavir.4KG320000, Pavir.4KG320500, Pavir.4KG320600, Pavir.4KG320700, Pavir.4KG321400, Pavir.4KG322000, Pavir.4KG323200, Pavir.4KG323900, Pavir.4KG325000, Pavir.4KG325900, Pavir.4KG327300,
Pavir.4KG327500, Pavir.4KG328000, Pavir.4KG328300, Pavir.4KG328500, Pavir.4KG329200, Pavir.4KG329400, Pavir.4KG330300, Pavir.4KG331500, Pavir.4KG331700, Pavir.4KG332700, Pavir.4KG333300, Pavir.4KG333800, Pavir.4KG333900, Pavir.4KG334700, Pavir.4KG334800, Pavir.4KG335100, Pavir.4KG335200, Pavir.4KG335300, Pavir.4KG335500, Pavir.4KG335700, Pavir.4KG335900, Pavir.4KG336400, Pavir.4KG336900, Pavir.4KG337400, Pavir.4KG337800,
Pavir.4KG338200, Pavir.4KG338800, Pavir.4KG338900, Pavir.4KG339100, Pavir.4KG339600, Pavir.4KG340100, Pavir.4KG340500, Pavir.4KG342200, Pavir.4KG342600, Pavir.4KG342900, Pavir.4KG343300, Pavir.4KG343400, Pavir.4KG344100, Pavir.4KG344200, Pavir.4KG344500, Pavir.4KG344600, Pavir.4KG344700, Pavir.4KG344800, Pavir.4KG344900, Pavir.4KG345600, Pavir.4KG347100, Pavir.4KG347200, Pavir.4KG347300, Pavir.4KG347600, Pavir.4KG348400,
Pavir.4KG349000, Pavir.4KG349100, Pavir.4KG349300, Pavir.4KG349600, Pavir.4KG349700, Pavir.4KG350100, Pavir.4KG351200, Pavir.4KG351500, Pavir.4KG351600, Pavir.4KG352200, Pavir.4KG352700, Pavir.4KG352900, Pavir.4KG355200, Pavir.4KG355400, Pavir.4KG356100, Pavir.4KG356400, Pavir.4KG357100, Pavir.4KG357300, Pavir.4KG357400, Pavir.4KG358100, Pavir.4KG358200, Pavir.4KG359400, Pavir.4KG359700, Pavir.4KG360000, Pavir.4KG361500,
Pavir.4KG361800, Pavir.4KG361900, Pavir.4KG362300, Pavir.4KG362500, Pavir.4KG362700, Pavir.4KG363000, Pavir.4KG363400, Pavir.4KG364000, Pavir.4KG364200, Pavir.4KG364600, Pavir.4KG365000, Pavir.4KG365100, Pavir.4KG365300, Pavir.4KG365600, Pavir.4KG366100, Pavir.4KG366700, Pavir.4KG366800, Pavir.4KG366900, Pavir.4KG367000, Pavir.4KG367300, Pavir.4KG367600, Pavir.4KG367700, Pavir.4KG368900, Pavir.4KG369500, Pavir.4KG369900,
Pavir.4KG370200, Pavir.4KG370300, Pavir.4KG370500, Pavir.4KG371000, Pavir.4KG371700, Pavir.4KG372200, Pavir.4KG372300, Pavir.4KG374000, Pavir.4KG374300, Pavir.4KG374700, Pavir.4KG375100, Pavir.4KG375200, Pavir.4KG375500, Pavir.4KG375700, Pavir.4KG375800, Pavir.4KG376200, Pavir.4KG376400, Pavir.4KG377300, Pavir.4KG379100, Pavir.4KG381000, Pavir.4KG381300, Pavir.4KG382100, Pavir.4KG382300, Pavir.4KG382900, Pavir.4KG383300,
Pavir.4KG383900, Pavir.4KG384100, Pavir.4KG384700, Pavir.4KG384800, Pavir.4KG385400, Pavir.4KG385600, Pavir.4KG385700, Pavir.4KG385900, Pavir.4KG386300, Pavir.4KG386800, Pavir.4KG387400, Pavir.4KG387700, Pavir.4KG388900, Pavir.4KG389000, Pavir.4KG389200, Pavir.4KG389400, Pavir.4KG390900, Pavir.4KG391000, Pavir.4KG391400, Pavir.4KG392100, Pavir.4KG392200, Pavir.4KG392400, Pavir.4KG394200, Pavir.4KG395000, Pavir.4KG395200,
Pavir.4KG395300, Pavir.4KG395600, Pavir.4KG395800, Pavir.4KG396000, Pavir.4KG396700, Pavir.4KG396800, Pavir.4KG397000, Pavir.4KG397700, Pavir.4KG397800, Pavir.4KG402100, Pavir.4KG402700, Pavir.4KG402800, Pavir.4KG403500, Pavir.4KG404000, Pavir.4KG404500, Pavir.4KG404600, Pavir.4KG405400, Pavir.4KG405500, Pavir.4KG405900, Pavir.4KG407000, Pavir.4KG407100, Pavir.4KG407200, Pavir.4KG407700, Pavir.4KG408400, Pavir.4KG408600,
Pavir.4KG409000, Pavir.4KG409800, Pavir.4KG410200, Pavir.4KG410300, Pavir.4KG410400, Pavir.4KG411800, Pavir.4NG001900, Pavir.4NG002100, Pavir.4NG002200, Pavir.4NG002500, Pavir.4NG003100, Pavir.4NG003500, Pavir.4NG003600, Pavir.4NG004200, Pavir.4NG005100, Pavir.4NG005200, Pavir.4NG005600, Pavir.4NG005900, Pavir.4NG007000, Pavir.4NG007300, Pavir.4NG007700, Pavir.4NG007800, Pavir.4NG009000, Pavir.4NG009300, Pavir.4NG009700,
Pavir.4NG009900, Pavir.4NG010100, Pavir.4NG013100, Pavir.4NG013900, Pavir.4NG014700, Pavir.4NG015500, Pavir.4NG016300, Pavir.4NG016900, Pavir.4NG017000, Pavir.4NG017500, Pavir.4NG017800, Pavir.4NG018000, Pavir.4NG018800, Pavir.4NG020300, Pavir.4NG020400, Pavir.4NG020500, Pavir.4NG020700, Pavir.4NG020800, Pavir.4NG020900, Pavir.4NG021400, Pavir.4NG022300, Pavir.4NG022900, Pavir.4NG023300, Pavir.4NG023400, Pavir.4NG023700,
Pavir.4NG023800, Pavir.4NG024600, Pavir.4NG024900, Pavir.4NG026200, Pavir.4NG027300, Pavir.4NG027700, Pavir.4NG028100, Pavir.4NG028800, Pavir.4NG030400, Pavir.4NG031000, Pavir.4NG031600, Pavir.4NG032400, Pavir.4NG033600, Pavir.4NG034800, Pavir.4NG035300, Pavir.4NG035400, Pavir.4NG035500, Pavir.4NG035700, Pavir.4NG036900, Pavir.4NG037000, Pavir.4NG037500, Pavir.4NG037600, Pavir.4NG037800, Pavir.4NG037900, Pavir.4NG038300,
Pavir.4NG038400, Pavir.4NG038500, Pavir.4NG038600, Pavir.4NG038800, Pavir.4NG039200, Pavir.4NG039500, Pavir.4NG041700, Pavir.4NG041800, Pavir.4NG042400, Pavir.4NG042600, Pavir.4NG043000, Pavir.4NG043500, Pavir.4NG043700, Pavir.4NG043800, Pavir.4NG044700, Pavir.4NG046500, Pavir.4NG046700, Pavir.4NG047800, Pavir.4NG048000, Pavir.4NG048700, Pavir.4NG050400, Pavir.4NG050500, Pavir.4NG053600, Pavir.4NG055100, Pavir.4NG055400,
Pavir.4NG057100, Pavir.4NG057400, Pavir.4NG057500, Pavir.4NG057800, Pavir.4NG058100, Pavir.4NG058700, Pavir.4NG059000, Pavir.4NG059700, Pavir.4NG059800, Pavir.4NG060200, Pavir.4NG060500, Pavir.4NG061800, Pavir.4NG062000, Pavir.4NG062100, Pavir.4NG062200, Pavir.4NG062600, Pavir.4NG062900, Pavir.4NG063400, Pavir.4NG063600, Pavir.4NG063900, Pavir.4NG064000, Pavir.4NG064500, Pavir.4NG065100, Pavir.4NG065500, Pavir.4NG066500,
Pavir.4NG066800, Pavir.4NG066900, Pavir.4NG067000, Pavir.4NG067300, Pavir.4NG068100, Pavir.4NG068700, Pavir.4NG069200, Pavir.4NG069600, Pavir.4NG069700, Pavir.4NG069900, Pavir.4NG070100, Pavir.4NG070800, Pavir.4NG073200, Pavir.4NG073300, Pavir.4NG073900, Pavir.4NG074800, Pavir.4NG075500, Pavir.4NG076100, Pavir.4NG076600, Pavir.4NG076700, Pavir.4NG076800, Pavir.4NG077100, Pavir.4NG077600, Pavir.4NG078000, Pavir.4NG078200,
Pavir.4NG078600, Pavir.4NG078700, Pavir.4NG078800, Pavir.4NG078900, Pavir.4NG079000, Pavir.4NG079100, Pavir.4NG079200, Pavir.4NG079500, Pavir.4NG079700, Pavir.4NG079800, Pavir.4NG080200, Pavir.4NG081500, Pavir.4NG081700, Pavir.4NG082100, Pavir.4NG082400, Pavir.4NG083200, Pavir.4NG083400, Pavir.4NG084800, Pavir.4NG086000, Pavir.4NG086200, Pavir.4NG086300, Pavir.4NG086800, Pavir.4NG087100, Pavir.4NG087800, Pavir.4NG087900,
Pavir.4NG088600, Pavir.4NG089200, Pavir.4NG089500, Pavir.4NG090100, Pavir.4NG090400, Pavir.4NG090800, Pavir.4NG092900, Pavir.4NG093400, Pavir.4NG094000, Pavir.4NG094400, Pavir.4NG094700, Pavir.4NG095300, Pavir.4NG095400, Pavir.4NG097700, Pavir.4NG097800, Pavir.4NG099200, Pavir.4NG099400, Pavir.4NG099900, Pavir.4NG102300, Pavir.4NG103300, Pavir.4NG103500, Pavir.4NG104000, Pavir.4NG104100, Pavir.4NG104300, Pavir.4NG105200,
Pavir.4NG106000, Pavir.4NG106200, Pavir.4NG106500, Pavir.4NG106700, Pavir.4NG106800, Pavir.4NG107200, Pavir.4NG107600, Pavir.4NG107800, Pavir.4NG108600, Pavir.4NG108800, Pavir.4NG110100, Pavir.4NG110200, Pavir.4NG110300, Pavir.4NG110400, Pavir.4NG111200, Pavir.4NG111400, Pavir.4NG111500, Pavir.4NG111900, Pavir.4NG112100, Pavir.4NG113700, Pavir.4NG113800, Pavir.4NG114300, Pavir.4NG114700, Pavir.4NG114900, Pavir.4NG116000,
Pavir.4NG116600, Pavir.4NG116800, Pavir.4NG117200, Pavir.4NG118400, Pavir.4NG120100, Pavir.4NG120300, Pavir.4NG120400, Pavir.4NG121200, Pavir.4NG121400, Pavir.4NG121500, Pavir.4NG121800, Pavir.4NG121900, Pavir.4NG122000, Pavir.4NG122100, Pavir.4NG122300, Pavir.4NG122700, Pavir.4NG124700, Pavir.4NG125000, Pavir.4NG126400, Pavir.4NG126700, Pavir.4NG128600, Pavir.4NG129100, Pavir.4NG129200, Pavir.4NG129700, Pavir.4NG131100,
Pavir.4NG131500, Pavir.4NG131600, Pavir.4NG131800, Pavir.4NG132100, Pavir.4NG132500, Pavir.4NG132700, Pavir.4NG133200, Pavir.4NG133700, Pavir.4NG134700, Pavir.4NG135100, Pavir.4NG135400, Pavir.4NG135500, Pavir.4NG136900, Pavir.4NG137200, Pavir.4NG137400, Pavir.4NG137600, Pavir.4NG138500, Pavir.4NG138700, Pavir.4NG139400, Pavir.4NG139500, Pavir.4NG140700, Pavir.4NG141200, Pavir.4NG141900, Pavir.4NG142800, Pavir.4NG142900,
Pavir.4NG143800, Pavir.4NG144100, Pavir.4NG144600, Pavir.4NG146000, Pavir.4NG146100, Pavir.4NG146700, Pavir.4NG147000, Pavir.4NG147700, Pavir.4NG147800, Pavir.4NG148500, Pavir.4NG148700, Pavir.4NG149300, Pavir.4NG149400, Pavir.4NG149600, Pavir.4NG150500, Pavir.4NG151700, Pavir.4NG151800, Pavir.4NG152200, Pavir.4NG152600, Pavir.4NG152700, Pavir.4NG152900, Pavir.4NG153500, Pavir.4NG154400, Pavir.4NG155500, Pavir.4NG155900,
Pavir.4NG156300, Pavir.4NG156700, Pavir.4NG157900, Pavir.4NG158200, Pavir.4NG158300, Pavir.4NG158700, Pavir.4NG159800, Pavir.4NG163400, Pavir.4NG163500, Pavir.4NG163800, Pavir.4NG164700, Pavir.4NG165100, Pavir.4NG165200, Pavir.4NG165400, Pavir.4NG165500, Pavir.4NG166500, Pavir.4NG166700, Pavir.4NG166900, Pavir.4NG167000, Pavir.4NG168300, Pavir.4NG169200, Pavir.4NG169300, Pavir.4NG169400, Pavir.4NG170600, Pavir.4NG170800,
Pavir.4NG170900, Pavir.4NG171700, Pavir.4NG173100, Pavir.4NG173200, Pavir.4NG173900, Pavir.4NG176300, Pavir.4NG177400, Pavir.4NG177700, Pavir.4NG180100, Pavir.4NG181000, Pavir.4NG181100, Pavir.4NG181200, Pavir.4NG181600, Pavir.4NG181700, Pavir.4NG182100, Pavir.4NG184000, Pavir.4NG184700, Pavir.4NG184900, Pavir.4NG185000, Pavir.4NG185400, Pavir.4NG185600, Pavir.4NG185700, Pavir.4NG186200, Pavir.4NG187100, Pavir.4NG187200,
Pavir.4NG187600, Pavir.4NG187700, Pavir.4NG187800, Pavir.4NG187900, Pavir.4NG188900, Pavir.4NG189000, Pavir.4NG189400, Pavir.4NG190200, Pavir.4NG190300, Pavir.4NG190400, Pavir.4NG190500, Pavir.4NG191500, Pavir.4NG191700, Pavir.4NG191800, Pavir.4NG192500, Pavir.4NG192700, Pavir.4NG192900, Pavir.4NG193100, Pavir.4NG194900, Pavir.4NG195000, Pavir.4NG195200, Pavir.4NG195300, Pavir.4NG196400, Pavir.4NG196600, Pavir.4NG197500,
Pavir.4NG197800, Pavir.4NG198100, Pavir.4NG198700, Pavir.4NG198800, Pavir.4NG198900, Pavir.4NG199700, Pavir.4NG200200, Pavir.4NG200400, Pavir.4NG200700, Pavir.4NG201900, Pavir.4NG202200, Pavir.4NG202900, Pavir.4NG203300, Pavir.4NG203500, Pavir.4NG203700, Pavir.4NG203800, Pavir.4NG204000, Pavir.4NG204100, Pavir.4NG204500, Pavir.4NG204700, Pavir.4NG204900, Pavir.4NG205700, Pavir.4NG205900, Pavir.4NG207000, Pavir.4NG208900,
Pavir.4NG209300, Pavir.4NG209400, Pavir.4NG210300, Pavir.4NG210900, Pavir.4NG211000, Pavir.4NG211900, Pavir.4NG212200, Pavir.4NG212300, Pavir.4NG212400, Pavir.4NG212500, Pavir.4NG212900, Pavir.4NG213200, Pavir.4NG213500, Pavir.4NG213900, Pavir.4NG214200, Pavir.4NG216600, Pavir.4NG216800, Pavir.4NG217000, Pavir.4NG217100, Pavir.4NG217200, Pavir.4NG217500, Pavir.4NG217700, Pavir.4NG218000, Pavir.4NG218100, Pavir.4NG218400,
Pavir.4NG218700, Pavir.4NG218900, Pavir.4NG221300, Pavir.4NG221500, Pavir.4NG221700, Pavir.4NG221800, Pavir.4NG222700, Pavir.4NG223500, Pavir.4NG224700, Pavir.4NG224900, Pavir.4NG225500, Pavir.4NG226500, Pavir.4NG227200, Pavir.4NG228200, Pavir.4NG228400, Pavir.4NG228600, Pavir.4NG230400, Pavir.4NG233200, Pavir.4NG233800, Pavir.4NG233900, Pavir.4NG234200, Pavir.4NG235400, Pavir.4NG236200, Pavir.4NG240300, Pavir.4NG240600,
Pavir.4NG240900, Pavir.4NG241000, Pavir.4NG241200, Pavir.4NG241700, Pavir.4NG242000, Pavir.4NG242100, Pavir.4NG242200, Pavir.4NG242400, Pavir.4NG242900, Pavir.4NG243800, Pavir.4NG244600, Pavir.4NG245400, Pavir.4NG245700, Pavir.4NG245900, Pavir.4NG246300, Pavir.4NG247200, Pavir.4NG247400, Pavir.4NG248000, Pavir.4NG248300, Pavir.4NG249900, Pavir.4NG250100, Pavir.4NG250200, Pavir.4NG250700, Pavir.4NG250900, Pavir.4NG251100,
Pavir.4NG251200, Pavir.4NG251700, Pavir.4NG251800, Pavir.4NG251900, Pavir.4NG252000, Pavir.4NG252200, Pavir.4NG253000, Pavir.4NG253400, Pavir.4NG253600, Pavir.4NG254300, Pavir.4NG254400, Pavir.4NG254700, Pavir.4NG254900, Pavir.4NG255300, Pavir.4NG255400, Pavir.4NG255500, Pavir.4NG255700, Pavir.4NG255900, Pavir.4NG256800, Pavir.4NG257200, Pavir.4NG257800, Pavir.4NG258100, Pavir.4NG261800, Pavir.4NG261900, Pavir.4NG262000,
Pavir.4NG262500, Pavir.4NG263200, Pavir.4NG263400, Pavir.4NG263800, Pavir.4NG264000, Pavir.4NG264200, Pavir.4NG264400, Pavir.4NG264800, Pavir.4NG265400, Pavir.4NG266900, Pavir.4NG267000, Pavir.4NG267300, Pavir.4NG267400, Pavir.4NG267500, Pavir.4NG267600, Pavir.4NG268300, Pavir.4NG268500, Pavir.4NG268800, Pavir.4NG269100, Pavir.4NG269700, Pavir.4NG270200, Pavir.4NG270500, Pavir.4NG270900, Pavir.4NG271100, Pavir.4NG271300,
Pavir.4NG271700, Pavir.4NG271900, Pavir.4NG272000, Pavir.4NG273300, Pavir.4NG273900, Pavir.4NG274000, Pavir.4NG274400, Pavir.4NG274800, Pavir.4NG274900, Pavir.4NG275000, Pavir.4NG275300, Pavir.4NG275600, Pavir.4NG276200, Pavir.4NG276700, Pavir.4NG276800, Pavir.4NG277300, Pavir.4NG277600, Pavir.4NG277800, Pavir.4NG277900, Pavir.4NG279300, Pavir.4NG280800, Pavir.4NG280900, Pavir.4NG281400, Pavir.4NG281500, Pavir.4NG281600,
Pavir.4NG281700, Pavir.4NG281800, Pavir.4NG284200, Pavir.4NG284400, Pavir.4NG285700, Pavir.4NG286000, Pavir.4NG286300, Pavir.4NG287200, Pavir.4NG287400, Pavir.4NG287500, Pavir.4NG287800, Pavir.4NG288600, Pavir.4NG288700, Pavir.4NG288900, Pavir.4NG290000, Pavir.4NG290700, Pavir.4NG291300, Pavir.4NG291700, Pavir.4NG291800, Pavir.4NG291900, Pavir.4NG292000, Pavir.4NG292400, Pavir.4NG292900, Pavir.4NG293700, Pavir.4NG293800,
Pavir.4NG294300, Pavir.4NG296600, Pavir.4NG296800, Pavir.4NG297300, Pavir.4NG297700, Pavir.4NG297900, Pavir.4NG299700, Pavir.4NG300300, Pavir.4NG300500, Pavir.4NG301800, Pavir.4NG302300, Pavir.4NG303100, Pavir.4NG304400, Pavir.4NG305000, Pavir.4NG305200, Pavir.4NG306100, Pavir.4NG306300, Pavir.4NG307200, Pavir.4NG307600, Pavir.4NG308600, Pavir.4NG309200, Pavir.4NG311900, Pavir.4NG312700, Pavir.4NG313300, Pavir.4NG313400,
Pavir.4NG313800, Pavir.4NG315000, Pavir.4NG315200, Pavir.4NG315600, Pavir.4NG315800, Pavir.4NG315900, Pavir.4NG316100, Pavir.4NG316700, Pavir.4NG317800, Pavir.4NG317900, Pavir.4NG318400, Pavir.4NG318600, Pavir.4NG318700, Pavir.4NG319300, Pavir.4NG320000, Pavir.4NG320100, Pavir.4NG321200, Pavir.4NG321500, Pavir.4NG321600, Pavir.4NG321800, Pavir.4NG321900, Pavir.4NG322800, Pavir.4NG323000, Pavir.4NG323400, Pavir.4NG324500,
Pavir.4NG325000, Pavir.4NG325100, Pavir.4NG325400, Pavir.4NG325500, Pavir.4NG326000, Pavir.4NG327400, Pavir.4NG327500, Pavir.4NG327700, Pavir.4NG328500, Pavir.4NG328600, Pavir.4NG328700, Pavir.4NG329100, Pavir.4NG330300, Pavir.4NG330500, Pavir.4NG330700, Pavir.4NG330900, Pavir.4NG331300, Pavir.4NG331800, Pavir.4NG331900, Pavir.4NG332000, Pavir.4NG332300, Pavir.4NG333100, Pavir.4NG333700, Pavir.4NG333900, Pavir.4NG334700,
Pavir.4NG334800, Pavir.4NG335700, Pavir.4NG335900, Pavir.4NG336800, Pavir.4NG337100, Pavir.4NG337400, Pavir.4NG338500, Pavir.4NG338700, Pavir.4NG339500, Pavir.4NG339800, Pavir.4NG340800, Pavir.4NG341700, Pavir.4NG342100, Pavir.4NG342300, Pavir.4NG344400, Pavir.4NG344500, Pavir.4NG344600, Pavir.4NG346300, Pavir.5KG000200, Pavir.5KG000300, Pavir.5KG001300, Pavir.5KG001400, Pavir.5KG001700, Pavir.5KG001800, Pavir.5KG003000,
Pavir.5KG003800, Pavir.5KG003900, Pavir.5KG004100, Pavir.5KG005100, Pavir.5KG005200, Pavir.5KG005300, Pavir.5KG005400, Pavir.5KG005600, Pavir.5KG006700, Pavir.5KG006800, Pavir.5KG007700, Pavir.5KG008300, Pavir.5KG008600, Pavir.5KG010100, Pavir.5KG010200, Pavir.5KG010800, Pavir.5KG010900, Pavir.5KG011400, Pavir.5KG011500, Pavir.5KG013400, Pavir.5KG013500, Pavir.5KG013600, Pavir.5KG014200, Pavir.5KG014600, Pavir.5KG015300,
Pavir.5KG015700, Pavir.5KG015800, Pavir.5KG015900, Pavir.5KG017100, Pavir.5KG017200, Pavir.5KG017300, Pavir.5KG020600, Pavir.5KG023000, Pavir.5KG025700, Pavir.5KG025800, Pavir.5KG025900, Pavir.5KG026200, Pavir.5KG027000, Pavir.5KG027500, Pavir.5KG027600, Pavir.5KG028600, Pavir.5KG029400, Pavir.5KG030000, Pavir.5KG030300, Pavir.5KG030400, Pavir.5KG030800, Pavir.5KG031600, Pavir.5KG031800, Pavir.5KG032500, Pavir.5KG032800,
Pavir.5KG032900, Pavir.5KG033200, Pavir.5KG033400, Pavir.5KG033500, Pavir.5KG033600, Pavir.5KG033800, Pavir.5KG034100, Pavir.5KG034600, Pavir.5KG035000, Pavir.5KG035900, Pavir.5KG036200, Pavir.5KG037400, Pavir.5KG037600, Pavir.5KG038500, Pavir.5KG038800, Pavir.5KG038900, Pavir.5KG039000, Pavir.5KG040000, Pavir.5KG040100, Pavir.5KG040700, Pavir.5KG041100, Pavir.5KG041200, Pavir.5KG041700, Pavir.5KG041900, Pavir.5KG043300,
Pavir.5KG043900, Pavir.5KG044100, Pavir.5KG045300, Pavir.5KG045500, Pavir.5KG045700, Pavir.5KG045900, Pavir.5KG046000, Pavir.5KG046200, Pavir.5KG046300, Pavir.5KG047200, Pavir.5KG047400, Pavir.5KG048400, Pavir.5KG048700, Pavir.5KG048800, Pavir.5KG049000, Pavir.5KG049900, Pavir.5KG050600, Pavir.5KG051000, Pavir.5KG051200, Pavir.5KG052000, Pavir.5KG052300, Pavir.5KG052600, Pavir.5KG052800, Pavir.5KG053200, Pavir.5KG053700,
Pavir.5KG054000, Pavir.5KG055200, Pavir.5KG055800, Pavir.5KG056100, Pavir.5KG056500, Pavir.5KG057400, Pavir.5KG058400, Pavir.5KG058900, Pavir.5KG059500, Pavir.5KG059700, Pavir.5KG060600, Pavir.5KG060800, Pavir.5KG061000, Pavir.5KG061200, Pavir.5KG061300, Pavir.5KG061900, Pavir.5KG062200, Pavir.5KG062400, Pavir.5KG062700, Pavir.5KG062900, Pavir.5KG063100, Pavir.5KG063500, Pavir.5KG065400, Pavir.5KG065500, Pavir.5KG066000,
Pavir.5KG066800, Pavir.5KG067000, Pavir.5KG068400, Pavir.5KG069400, Pavir.5KG069500, Pavir.5KG069600, Pavir.5KG069900, Pavir.5KG070400, Pavir.5KG070900, Pavir.5KG071200, Pavir.5KG071300, Pavir.5KG071400, Pavir.5KG072000, Pavir.5KG074300, Pavir.5KG074700, Pavir.5KG074800, Pavir.5KG075000, Pavir.5KG075100, Pavir.5KG075300, Pavir.5KG075600, Pavir.5KG076000, Pavir.5KG076300, Pavir.5KG077700, Pavir.5KG078400, Pavir.5KG079900,
Pavir.5KG080200, Pavir.5KG080300, Pavir.5KG080600, Pavir.5KG080700, Pavir.5KG080800, Pavir.5KG081000, Pavir.5KG081600, Pavir.5KG082100, Pavir.5KG082300, Pavir.5KG082400, Pavir.5KG083700, Pavir.5KG083800, Pavir.5KG084000, Pavir.5KG084700, Pavir.5KG085200, Pavir.5KG085300, Pavir.5KG086600, Pavir.5KG087000, Pavir.5KG087800, Pavir.5KG087900, Pavir.5KG088400, Pavir.5KG088500, Pavir.5KG089300, Pavir.5KG089600, Pavir.5KG090100,
Pavir.5KG090400, Pavir.5KG090500, Pavir.5KG090800, Pavir.5KG091400, Pavir.5KG091500, Pavir.5KG092400, Pavir.5KG092900, Pavir.5KG093300, Pavir.5KG093500, Pavir.5KG095500, Pavir.5KG095900, Pavir.5KG096000, Pavir.5KG096300, Pavir.5KG096400, Pavir.5KG096500, Pavir.5KG096600, Pavir.5KG097300, Pavir.5KG097500, Pavir.5KG097600, Pavir.5KG097900, Pavir.5KG098000, Pavir.5KG099100, Pavir.5KG099900, Pavir.5KG100700, Pavir.5KG103000,
Pavir.5KG105500, Pavir.5KG106500, Pavir.5KG107700, Pavir.5KG108400, Pavir.5KG108800, Pavir.5KG109500, Pavir.5KG110200, Pavir.5KG110300, Pavir.5KG112700, Pavir.5KG112900, Pavir.5KG113000, Pavir.5KG114200, Pavir.5KG114900, Pavir.5KG115000, Pavir.5KG116200, Pavir.5KG116500, Pavir.5KG116600, Pavir.5KG117800, Pavir.5KG118700, Pavir.5KG119000, Pavir.5KG119600, Pavir.5KG120000, Pavir.5KG120600, Pavir.5KG121900, Pavir.5KG123200,
Pavir.5KG124900, Pavir.5KG125100, Pavir.5KG125300, Pavir.5KG125400, Pavir.5KG125700, Pavir.5KG125900, Pavir.5KG126200, Pavir.5KG126500, Pavir.5KG126600, Pavir.5KG126900, Pavir.5KG127100, Pavir.5KG127900, Pavir.5KG128400, Pavir.5KG128900, Pavir.5KG129400, Pavir.5KG129600, Pavir.5KG129700, Pavir.5KG129800, Pavir.5KG130100, Pavir.5KG130600, Pavir.5KG130700, Pavir.5KG131300, Pavir.5KG132200, Pavir.5KG132500, Pavir.5KG135600,
Pavir.5KG138800, Pavir.5KG139600, Pavir.5KG139900, Pavir.5KG140200, Pavir.5KG140900, Pavir.5KG141000, Pavir.5KG142700, Pavir.5KG142900, Pavir.5KG144800, Pavir.5KG145000, Pavir.5KG145200, Pavir.5KG145300, Pavir.5KG145400, Pavir.5KG146000, Pavir.5KG146600, Pavir.5KG147100, Pavir.5KG147200, Pavir.5KG148500, Pavir.5KG150700, Pavir.5KG150800, Pavir.5KG151900, Pavir.5KG152000, Pavir.5KG153100, Pavir.5KG153300, Pavir.5KG154000,
Pavir.5KG154100, Pavir.5KG154600, Pavir.5KG154900, Pavir.5KG155500, Pavir.5KG155600, Pavir.5KG156600, Pavir.5KG156800, Pavir.5KG157000, Pavir.5KG157200, Pavir.5KG158900, Pavir.5KG159000, Pavir.5KG159600, Pavir.5KG160300, Pavir.5KG160600, Pavir.5KG161000, Pavir.5KG161900, Pavir.5KG162300, Pavir.5KG162700, Pavir.5KG162800, Pavir.5KG163200, Pavir.5KG163600, Pavir.5KG164000, Pavir.5KG164800, Pavir.5KG164900, Pavir.5KG165700
